Tyrosine, Tryptophan, and Phenylalanine Metabolism in Luteimonas mephitis DSM 12574
Subsystem of EMBL GEMs Luteimonas mephitis DSM 12574, a genome-scale metabolic model of Luteimonas mephitis DSM 12574. It holds 20 reactions and 19 genes.
The model file names no subsystems; reactions are grouped by the subsystem or pathway that their identifiers have in BiGG, VMH, KEGG or MetaCyc, so a group may be only a fragment of its pathway.

reaction | equation | compartment | EC | gene rule | PMID
DDPA: 3-deoxy-D-arabino-heptulosonate 7-phosphate synthetase | D-Erythrose 4-phosphate + H2O + Phosphoenolpyruvate => 2-Dehydro-3-deoxy-D-arabino-heptonate 7-phosphate + Phosphate | cytosol | 2.5.1.54 | WP_027080626.1 | -
DHQS: 3-dehydroquinate synthase | 2-Dehydro-3-deoxy-D-arabino-heptonate 7-phosphate => 3-Dehydroquinate + Phosphate | cytosol | 4.2.3.4 | WP_036134637.1 | -
DHQTi: 3-dehydroquinate dehydratase, irreversible | 3-Dehydroquinate => 3-Dehydroshikimate + H2O | cytosol | 4.2.1.10 | WP_027079027.1 | -
SHK3Dr: Shikimate dehydrogenase | 3-Dehydroshikimate + H+ + Nicotinamide adenine dinucleotide phosphate - reduced <=> Nicotinamide adenine dinucleotide phosphate + Shikimate | cytosol | 1.1.1.282 | WP_027079606.1 | -
SHKK: Shikimate kinase | ATP + Shikimate => ADP + H+ + Shikimate 5-phosphate | cytosol | 2.7.1.71 | WP_027079241.1 | -
PSCVT: 3-phosphoshikimate 1-carboxyvinyltransferase | Phosphoenolpyruvate + Shikimate 5-phosphate <=> 5-O-(1-Carboxyvinyl)-3-phosphoshikimate + Phosphate | cytosol | 2.5.1.19 | WP_027079878.1 | -
CHORS: Chorismate synthase | 5-O-(1-Carboxyvinyl)-3-phosphoshikimate => Chorismate + Phosphate | cytosol | 4.2.3.5 | WP_051176231.1 | -
ANS: Anthranilate synthase | Chorismate + L-Glutamine => Anthranilate + L-Glutamate + H+ + Pyruvate | cytosol | 4.1.3.27 | WP_027080929.1 and WP_027080931.1 | -
ANPRT: Anthranilate phosphoribosyltransferase | Anthranilate + 5-Phospho-alpha-D-ribose 1-diphosphate => Diphosphate + N-(5-Phospho-D-ribosyl)anthranilate | cytosol | 2.4.2.18 | WP_027080928.1 | -
PRAIi: Phosphoribosylanthranilate isomerase (irreversible) | N-(5-Phospho-D-ribosyl)anthranilate => 1-(2-Carboxyphenylamino)-1-deoxy-D-ribulose 5-phosphate | cytosol | 5.3.1.24 | WP_051176233.1 | -
IGPS: Indole-3-glycerol-phosphate synthase | 1-(2-Carboxyphenylamino)-1-deoxy-D-ribulose 5-phosphate + H+ => C'-(3-Indolyl)-glycerol 3-phosphate + CO2 + H2O | cytosol | 4.1.1.48 | WP_027080925.1 | -
TRPS1: Tryptophan synthase (indoleglycerol phosphate) | C'-(3-Indolyl)-glycerol 3-phosphate + L-Serine => Glyceraldehyde 3-phosphate + H2O + L-Tryptophan | cytosol | 4.2.1.20 | WP_027080280.1 and WP_051176234.1 | -
TRPS3: Tryptophan synthase (indoleglycerol phosphate) | C'-(3-Indolyl)-glycerol 3-phosphate => Glyceraldehyde 3-phosphate + Indole | cytosol | 4.2.1.20 | WP_027080280.1 | -
TRPS2: Tryptophan synthase (indole) | Indole + L-Serine => H2O + L-Tryptophan | cytosol | 4.2.1.20 | WP_051176234.1 | -
PHETA1: Phenylalanine transaminase | 2-Oxoglutarate + L-Phenylalanine <=> L-Glutamate + Phenylpyruvate | cytosol | 2.6.1.9 | WP_027079172.1 or WP_027080622.1 or WP_051176167.1 or WP_084499823.1 | -
TYRTA: Tyrosine transaminase | 2-Oxoglutarate + L-Tyrosine <=> 3-(4-Hydroxyphenyl)pyruvate + L-Glutamate | cytosol | 2.6.1.1, 2.6.1.5, 2.6.1.57 | WP_027080622.1 or WP_051176167.1 or WP_084499823.1 | -
IOR2b: Indolepyruvate ferredoxin oxidoreductase (phenylpyvurate) | Coenzyme A + Phenylpyruvate + Ferredoxin (oxidized form 4:2) <=> CO2 + H+ + Phenylacetyl-CoA + Ferredoxin (reduced form 4:2) | cytosol | - | - | -
CHORM: Chorismate mutase | Chorismate => Prephenate | cytosol | 5.4.99.5 | WP_027079876.1 | -
PPND: Prephenate dehydrogenase | Nicotinamide adenine dinucleotide + Prephenate => 3-(4-Hydroxyphenyl)pyruvate + CO2 + Nicotinamide adenine dinucleotide - reduced | cytosol | 1.3.1.12 | WP_027079878.1 | -
PPNDH: Prephenate dehydratase | H+ + Prephenate => CO2 + H2O + Phenylpyruvate | cytosol | 4.2.1.91 | WP_027079876.1 | -

Genes: WP_027080928.1, WP_027080929.1, WP_027080931.1, WP_027079876.1, WP_051176231.1, WP_027080626.1, WP_036134637.1, WP_027079027.1, WP_027080925.1, WP_027079172.1, WP_027080622.1, WP_051176167.1, WP_084499823.1, WP_027079878.1, WP_051176233.1, WP_027079606.1, WP_027079241.1, WP_027080280.1, WP_051176234.1